Threonine biosynthesis in Cysteiniphilum QT6929

Genome GCF_030035755.1 (Gammaproteobacteria); 2 of 3 orthologous groups present.

- ThrB, Homoserine kinase (COG0083; EC 2.7.1.39): NYP54_RS11205 (WP_283156568.1, 331 aa)
  L-homoserine + ATP = O-phospho-L-homoserine + ADP + H(+)
- ThrC, Threonine synthase (COG0498; EC 4.2.3.1): NYP54_RS09140 (WP_283156244.1, 599 aa), NYP54_RS11210 (WP_283156569.1, 433 aa)
  O-phospho-L-homoserine + H2O = L-threonine + phosphate
Not found in this genome: SrkA (COG2334)
